Pathway: Cationic antimicrobial peptide (CAMP) resistance - Flavobacterium humidisoli
KEGG pathway fhu01503
Organism: Flavobacterium humidisoli (Prokaryotes > Bacteria > Bacteroidota > Flavobacterium)
Derived from the reference map by orthology, which does not show that the pathway is active here.
Class: Human Diseases > Drug resistance: antimicrobial

Cationic antimicrobial peptides (CAMPs) play an important role in host defense against microbial infection and are key components of the innate immune response. These are found among all classes of life ranging from prokaryotes to humans. In addition to the natural peptides, thousands of synthetic variants have been produced. CAMPs weaken the integrity of the bacterial inner and outer membranes and subsequently kill bacterial cells. On the other hand, bacteria have developed a number of mechanisms against CAMPs. These resistance mechanisms include decreased affinity to CAMPs by substitution of anionic cell surface constituents with cationic molecules; biosynthesis and crosslinking of cell envelope components; external trapping mechanisms that bind or neutralize the CAMPs by direct secretion of proteins, or the release of CAMPs binding molecules from the host cell surface; membrane efflux pumps; and production of peptidases.

Interactions and regulation (reference wiring, genes placed by orthology)
M0M44_04800 [acrA] group (M0M44_04800 [acrA], M0M44_06515 [acrA], M0M44_16015 [acrA], M0M44_16240 [acrA], M0M44_16915 [acrA], M0M44_19600 [acrA], M0M44_20125 [acrA], M0M44_20210 [acrA], M0M44_22780 [acrA]) binds M0M44_04805 [acrB] group (M0M44_04805 [acrB], M0M44_06520 [acrB], M0M44_16010 [acrB], M0M44_16245 [acrB], M0M44_16910 [acrB], M0M44_19595 [acrB], M0M44_20120 [acrB], M0M44_20215 [acrB], M0M44_22775 [acrB]).
The complex of M0M44_04800 [acrA] group + M0M44_04805 [acrB] group binds M0M44_06510 [tolC] group (M0M44_06510 [tolC], M0M44_06990 [tolC], M0M44_08620 [tolC], M0M44_16365 [tolC], M0M44_16905 [tolC], M0M44_18925 [tolC], M0M44_20115 [tolC], M0M44_22950 [tolC]).
lpxA activates KDO2-lipid A.

Genes
eptA (M0M44_16860): phosphoethanolamine--lipid A transferase EptA [K03760; EC 2.7.8.43]
M0M44_21245: N-acetylmuramoyl-L-alanine amidase [K01448; EC 3.5.1.28]
M0M44_12460: peptidylprolyl isomerase [K03767; EC 5.2.1.8]
M0M44_04800: efflux RND transporter periplasmic adaptor subunit [K03585]
M0M44_06515: efflux RND transporter periplasmic adaptor subunit [K03585]
M0M44_16015: efflux RND transporter periplasmic adaptor subunit [K03585]
M0M44_16240: efflux RND transporter periplasmic adaptor subunit [K03585]
M0M44_16915: efflux RND transporter periplasmic adaptor subunit [K03585]
M0M44_19600: efflux RND transporter periplasmic adaptor subunit [K03585]
M0M44_20125: efflux RND transporter periplasmic adaptor subunit [K03585]
M0M44_20210: efflux RND transporter periplasmic adaptor subunit [K03585]
M0M44_22780: efflux RND transporter periplasmic adaptor subunit [K03585]
M0M44_04805: multidrug efflux RND transporter permease subunit [K18138]
M0M44_06520: efflux RND transporter permease subunit [K18138]
M0M44_16010: efflux RND transporter permease subunit [K18138]
M0M44_16245: efflux RND transporter permease subunit [K18138]
M0M44_16910: efflux RND transporter permease subunit [K18138]
M0M44_19595: efflux RND transporter permease subunit [K18138]
M0M44_20120: efflux RND transporter permease subunit [K18138]
M0M44_20215: efflux RND transporter permease subunit [K18138]
M0M44_22775: efflux RND transporter permease subunit [K18138]
M0M44_06510: TolC family protein [K12340]
M0M44_06990: TolC family protein [K12340]
M0M44_08620: TolC family protein [K12340]
M0M44_16365: TolC family protein [K12340]
M0M44_16905: TolC family protein [K12340]
M0M44_18925: TolC family protein [K12340]
M0M44_20115: TolC family protein [K12340]
M0M44_22950: TolC family protein [K12340]
lpxA (M0M44_02670): acyl-ACP--UDP-N-acetylglucosamine O-acyltransferase [K00677; EC 2.3.1.129]
lpxA (M0M44_17100): acyl-ACP--UDP-N-acetylglucosamine O-acyltransferase [K00677; EC 2.3.1.129]
mprF (M0M44_18905): bifunctional lysylphosphatidylglycerol flippase/synthetase MprF [K14205; EC 2.3.2.3]
